CO2 fixation into oxaloacetate (anaplerotic)

Organism: Cucumis sativus
Source: CucumberCyc enzyme list, placed on PMN pathways by enzyme name (computationally predicted pathway/genome database)

Identifier: PWYQT-4429
Synonyms: CO2 fixation into oxaloacetic acid (anaplerotic)
Pathway class: CO2 Fixation
Evidence in the reference record: experimental
References: PMID 12913167

Summary (from the reference record of this pathway):
This anapleurotic pathway replenishes the intermediates of the TCA cycle II (plants and fungi). Whereas in the leaves of C4 and CAM plants, the phosphoenolpyruvate carboxylase catalyzes the primary fixation of atmospheric CO2, in most non-photosynthetic tissues and in the leaves of C3 plants, it is the major anapleurotic enzyme for the replenishement of intermediates of the TCA cycle via oxaloacetate. A number of genes have been identified in Arabidopsis thaliana that are predicted to encore phosphoenolpyruvate carboxylases [PMID 16283377]. However, to date, none of their gene products have been confirmed to catalyze the predicted activity.

Reaction steps:
1. CO2 + H2O <=> hydrogen carbonate + H+ (EC 4.2.1.1; RXN0-5224)
   enzyme: carbonic anhydrase, encoded by Cucsa.306550, Cucsa.306560, Cucsa.306570, Cucsa.206980, Cucsa.207000, Cucsa.207020, Cucsa.207030, Cucsa.207040, Cucsa.124760, Cucsa.331830, Cucsa.241190, Cucsa.339710, Cucsa.160660, Cucsa.018120, Cucsa.018130, Cucsa.286050
2. phosphoenolpyruvate + hydrogen carbonate => phosphate + oxaloacetate (EC 4.1.1.31; PEPCARBOX-RXN)
   enzyme: phosphoenolpyruvate carboxylase, encoded by Cucsa.057590, Cucsa.147540, Cucsa.280800

Genes (19): Cucsa.306550, Cucsa.306560, Cucsa.306570, Cucsa.206980, Cucsa.207000, Cucsa.207020, Cucsa.207030, Cucsa.207040, Cucsa.124760, Cucsa.331830, Cucsa.241190, Cucsa.339710, Cucsa.160660, Cucsa.018120, Cucsa.018130, Cucsa.286050, Cucsa.057590, Cucsa.147540, Cucsa.280800
